2094119.3 (emmamglass/ProbioticsAndWomensHealth): Biosynthesis of 12-, 14- and 16-membered macrolides
Organism: Mycobacterium basiliense
12 reactions and 8 genes.
The model file names no subsystems; reactions are grouped by the subsystem or pathway that their identifiers have in BiGG, VMH, KEGG or MetaCyc, so a group may be only a fragment of its pathway.
The model names genes by KEGG entries, such as sma:SAVERM_943. These are probably homologs, not this organism's own genes.

reaction | equation | compartment | EC | gene rule | PMID
rxn15629_c: R06483 | 9 NADPH + Isobutyryl-CoA + 5 L-methylmalonyl-CoA + 21 H+ + 7 Malonyl-CoA <-> 9 NADP + 12 CO2 + 6,8a-Seco-6,8a-deoxy-5-oxoavermectin ''1b'' aglycone + 6 H2O + 13 CoA | cytosol | - | sma:SAVERM_943 or sma:SAVERM_938 or sma:SAVERM_942 | -
rxn15627_c: R06482 | 9 NADPH + 21 H+ + 7 Malonyl-CoA + Isobutyryl-CoA + 5 L-methylmalonyl-CoA <-> 6,8a-Seco-6,8a-deoxy-5-oxoavermectin ''2b'' aglycone + 5 H2O + 9 NADP + 13 CoA + 12 CO2 | cytosol | - | sma:SAVERM_943 or sma:SAVERM_938 or sma:SAVERM_942 | -
rxn15623_c: R06480 | 2-Methylbutyryl-CoA + 9 NADPH + 21 H+ + 7 Malonyl-CoA + 5 L-methylmalonyl-CoA <-> 6,8a-Seco-6,8a-deoxy-5-oxoavermectin ''2a'' aglycone + 5 H2O + 9 NADP + 13 CoA + 12 CO2 | cytosol | - | sma:SAVERM_943 or sma:SAVERM_938 or sma:SAVERM_942 | -
rxn15625_c: R06481 | 9 NADPH + 21 H+ + 7 Malonyl-CoA + 2-Methylbutyryl-CoA + 5 L-methylmalonyl-CoA <-> 6,8a-Seco-6,8a-deoxy-5-oxoavermectin ''1a'' aglycone + 6 H2O + 9 NADP + 13 CoA + 12 CO2 | cytosol | - | sma:SAVERM_943 or sma:SAVERM_938 or sma:SAVERM_942 | -
rxn23243_c: 8,8a-deoxyoleandolide monooxygenase | 8,8a-Deoxyoleandolide + NADPH + O2 <-> Oleandolide + H2O + NADP + H+ | cytosol | 1.14.13.- | ag:AAA92553 | -
rxn15619_c: R06458 | 5 NADPH + 11 H+ + Malonyl-CoA + 5 L-methylmalonyl-CoA -> 10-Deoxymethynolide + 2 H2O + 5 NADP + 6 CoA + 6 CO2 | cytosol | - | ag:AAC69330 | -
rxn15621_c: R06459 | 5 NADPH + 12 H+ + Malonyl-CoA + 6 L-methylmalonyl-CoA -> Narbonolide + 2 H2O + 5 NADP + 7 CoA + 7 CO2 | cytosol | - | ag:AAC69330 | -
rxn04323_c: rxn04323 | YC-17 + NADPH + O2 + H+ -> Neomethymycin + H2O + NADP | cytosol | 1.14.13.185 | ag:AAC68886 | -
rxn04324_c: rxn04324 | NADPH + O2 + H+ + YC-17 -> Methymycin + H2O + NADP | cytosol | - | ag:AAC68886 | -
rxn04325_c: rxn04325 | Narbomycin + NADPH + O2 + H+ -> Pikromycin + H2O + NADP | cytosol | - | ag:AAC68886 | -
rxn15616_c: R06449 | 5-O-beta-D-Mycaminosyltylactone + 3 NADPH + 3 O2 + 3 H+ -> 5-O-beta-D-Mycaminosyltylonolide + 4 H2O + 3 NADP | cytosol | - | ag:AAA21341 | -
rxn04312_c: rxn04312 | dTDP-6-deoxy-D-allose + 5-O-beta-D-Mycaminosyltylonolide <-> Demethyllactenocin + dTDP | cytosol | 2.4.1.317 | ag:CAA06512 | -